L-lysine biosynthesis via DAP pathway in Neolentinus lepideus HHB14362 ss-1

Class: Amino-acid biosynthesis. Proteins placed by automatic annotation (unreviewed entries).

Sub-pathway: (S)-tetrahydrodipicolinate from L-aspartate
Step 2 of 4: aspartate-semialdehyde dehydrogenase (EC 1.2.1.11). Genes: NEOLEDRAFT_1128268 (A0A165VD47)
  L-aspartate 4-semialdehyde + phosphate + NADP(+) = 4-phospho-L-aspartate + NADPH + H(+) [RHEA:24284]
